Clusters of the STRING functional association network
Organism: Neurospora crassa OR74A

Mostly uncharacterized, incl. AAA ATPase domain, and Egh16-like virulence factor: NCU11340, NCU00496, NCU08223, NCU04917, NCU06170, NCU06140, NCU05629, NCU07095, NCU01972, NCU02910, NCU02310, NCU17271, NCU03323
Mixed, incl. AAA ATPase domain, and Egh16-like virulence factor: NCU11340, NCU08223, NCU04917, NCU06170, NCU02310, NCU17271, NCU03323
Mixed, incl. Response to hypoxia, and Acetyltransferase (GNAT) domain: NCU05126, NCU04996, NCU04038, NCU07769, NCU07974
Mixed, incl. Eisosome assembly, and Tetrapeptide transporter, OPT1/isp4: NCU10763, NCU04639, NCU04195, NCU01065, NCU03647, NCU08148, NCU06116, NCU07088, NCU04809, NCU05230, NCU07028, NCU06607, NCU06352, NCU08524, NCU07582, NCU07495, NCU02540, NCU02425
Mixed, incl. Eisosome assembly, and Slm1, PH domain: NCU04639, NCU04195, NCU04809, NCU05230, NCU07495, NCU02540, NCU02425
Mixed, incl. 8-oxo-dGDP phosphatase activity, and Arachidonic acid metabolism: NCU03647, NCU06116, NCU07088, NCU07028, NCU06607, NCU08524, NCU07582
Mostly uncharacterized, incl. O-methyltransferase domain, and Hypervirulence associated protein, TUDOR domain: NCU09630, grn, NCU03731, NCU05039, NCU04034, NCU09761, NCU09906, NCU09714, NCU09167, NCU05755, NCU02338, NCU07083, NCU03780, NCU05192, NCU05189, pht-1, NCU07818, NCU07602, NCU08455, NCU06817, NCU00818, NCU07486, NCU07485, gh18-8, NCU03032, NCU04283, NCU07310
Mostly uncharacterized, incl. Lysin motif, and 3-phytase activity: grn, NCU04034, NCU09761, NCU09906, NCU09714, NCU09167, NCU05755, NCU02338, NCU05189, pht-1, NCU08455, NCU07486, NCU07485, gh18-8, NCU03032, NCU04283, NCU07310
Mixed, incl. PPPDE peptidase domain, and Glycosyl transferase family group 2: NCU04034, NCU09906, NCU05755, NCU07485, NCU03032, NCU07310
Mixed, incl. Hypervirulence associated protein, TUDOR domain, and Lysin motif: NCU09761, NCU09714, NCU02338, NCU08455, NCU07486
O-methyltransferase domain, and Phosphoglycolate phosphatase-like, domain 2: NCU03731, NCU07083, NCU05192, NCU07818, NCU00818
Mostly uncharacterized, incl. Hexapeptide repeat of succinyl-transferase, and Tyrosine-protein kinase, active site: NCU11356, dmm-1, NCU05153, ff-7, NCU04218, NCU08848, NCU05356, NCU03847, NCU05068, NCU04522, prk-4, stk-56, NCU09283, stk-54, NCU06070, NCU02307, NCU06145, NCU05625, NCU04773, NCU09683, NCU08652, col-27, NCU06998, stk-35, NCU08443, NCU02085, NCU09252, ada-3, col-22, NCU16861, dmm-2
Mixed, incl. Hexapeptide repeat of succinyl-transferase, and Tyrosine-protein kinase, active site: NCU11356, dmm-1, NCU05153, ff-7, NCU08848, NCU03847, NCU04522, prk-4, stk-56, NCU09283, stk-54, NCU06070, NCU02307, NCU06145, NCU05625, NCU04773, NCU09683, NCU08652, col-27, NCU06998, stk-35, NCU08443, NCU09252, ada-3, col-22, dmm-2
Mixed, incl. Hexapeptide repeat of succinyl-transferase, and Fungal specific transcription factor domain: NCU11356, dmm-1, NCU05153, ff-7, NCU08848, NCU03847, NCU04522, prk-4, NCU09283, NCU02307, NCU06145, NCU04773, NCU09683, NCU08652, col-27, NCU06998, NCU08443, NCU09252, ada-3, col-22, dmm-2
Mixed, incl. Fungal specific transcription factor domain , and Copper fist DNA-binding domain: dmm-1, NCU08848, NCU03847, prk-4, NCU02307, NCU06145, NCU04773, NCU08652, col-27, NCU06998, NCU08443, NCU09252, ada-3, col-22, dmm-2
Fungal specific transcription factor domain , and Fungal specific transcription factor domain: NCU08848, NCU02307, NCU08652, NCU08443, NCU09252
Mixed, incl. Negative regulation of transcription by RNA polymerase III, and AT hook, DNA-binding motif: dmm-1, prk-4, col-27, ada-3, col-22, dmm-2
tRNA wobble base modification, and Synthesis of diphthamide-EEF2: NCU01570, NCU04603, NCU06706, NCU04176, elp3, NCU00178, NCU00469, NCU09336, dph-2, NCS6, dph-5, NCU07021, NCU08031, dph-3, dph-1, uba4, dph-4, mef1, NCU02670, NCU00605, urm1, NCS2, NCU02388, NCU01486, NCU16588, NCU16789, NCU01784
Hexapeptide repeat of succinyl-transferase, and Cellular response to osmotic stress: NCU11356, NCU05153, ff-7, NCU04522, NCU09283, NCU09683
Elongator holoenzyme complex, and Protein urmylation: NCU01570, NCU04603, NCU06706, NCU04176, elp3, NCU00178, NCU09336, NCS6, NCU08031, uba4, NCU00605, urm1, NCS2, NCU01486, NCU16789, NCU01784
Mostly uncharacterized, incl. Domain of unknown function DUF6536, and Host cell: NCU01135, NCU05149, NCU03532, NCU08870, NCU06711, NCU08855, NCU03624, NCU01077, NCU03874, NCU03997, NCU00412, NCU04060, NCU04045, NCU07403, NCU08155, NCU04297, NCU03604, NCU01156, NCU07702, NCU02787, NCU02173, NCU00630, NCU03821, NCU17136, NCU16552, NCU16549, NCU07401, NCU16494, NCU07395
Mostly uncharacterized, incl. Domain of unknown function DUF6536, and WHIM1 domain: NCU01135, NCU05149, NCU03532, NCU08870, NCU06711, NCU03624, NCU01077, NCU03874, NCU00412, NCU04060, NCU04297, NCU01156, NCU07702, NCU00630, NCU17136, NCU16549
Mixed, incl. Domain of unknown function DUF6536, and Domain of unknown function DUF6594: NCU01135, NCU05149, NCU03624, NCU04297, NCU07702, NCU16549
Mixed, incl. Developmental growth, and Domain of unknown function DUF6536: NCU03532, NCU08870, NCU04060, NCU01156, NCU00630, NCU17136
Elongator holoenzyme complex: NCU06706, NCU04176, elp3, NCU08031, NCU01486
Mixed, incl. Peroxisomal biogenesis factor 11, and Basic-leucine zipper domain superfamily: NCU03997, NCU04045, NCU08155, NCU03821, NCU16552, NCU16494
Mixed, incl. PCNA-Dependent Long Patch Base Excision Repair, and Carbohydrate-binding WSC: NCU10416, NCU11337, trm5, NCU03400, NCU01607, NCU01826, NCU01824, NCU09676, NCU03629, NCU01241, NCU01209, NCU08473, cen-c, NCU08756, NCU00039, NCU00392, NCU04070, NCU04028, NCU09762, NCU06932, NCU09451, NCU05907, NCU09855, NCU05935, NCU07388, NCU06050, NCU06045, NCU05828, NCU05820, NCU04691, NCU05605, NCU01277, NCU04219, NCU05212, NCU06592, NCU07327, NCU06275, NCU09478, NCU00521, NCU09375, NCU02087, NCU09379, NCU02061, cen-T, NCU02732, NCU02928, NCU16653, NCU16705, NCU06467, NCU17155, NCU09860, NCU04170, NCU17088, NCU07949, NCU06010, NCU01158, NCU01846, NCU04212, NCU02745
Mixed, incl. PCNA-Dependent Long Patch Base Excision Repair, and Carbohydrate-binding WSC: NCU10416, NCU11337, trm5, NCU03400, NCU01607, NCU01826, NCU01824, NCU03629, NCU01241, NCU01209, NCU08473, cen-c, NCU08756, NCU00039, NCU00392, NCU04028, NCU09762, NCU05907, NCU09855, NCU05935, NCU07388, NCU06050, NCU06045, NCU05820, NCU04691, NCU04219, NCU05212, NCU06592, NCU07327, NCU09478, NCU00521, NCU02087, NCU09379, NCU02061, cen-T, NCU02732, NCU02928, NCU16653, NCU16705, NCU09860, NCU04170, NCU17088, NCU07949, NCU06010, NCU01158, NCU01846, NCU02745
Mixed, incl. PCNA-Dependent Long Patch Base Excision Repair, and Carbohydrate-binding WSC: NCU10416, NCU11337, trm5, NCU03400, NCU01607, NCU01826, NCU01824, NCU03629, NCU01241, NCU01209, NCU08473, cen-c, NCU08756, NCU00039, NCU00392, NCU04028, NCU09762, NCU05907, NCU09855, NCU05935, NCU06045, NCU05820, NCU04691, NCU05212, NCU06592, NCU07327, NCU09478, NCU02087, NCU09379, NCU02061, cen-T, NCU02732, NCU02928, NCU16653, NCU16705, NCU09860, NCU04170, NCU17088, NCU07949, NCU06010, NCU01158, NCU01846
Mixed, incl. PCNA-Dependent Long Patch Base Excision Repair, and Carbohydrate-binding WSC: NCU10416, NCU11337, NCU03400, NCU03629, NCU01209, NCU08473, cen-c, NCU00039, NCU00392, NCU04028, NCU09762, NCU05907, NCU09855, NCU05935, NCU06045, NCU05820, NCU04691, NCU05212, NCU06592, NCU07327, NCU09478, NCU02087, NCU09379, NCU02061, cen-T, NCU02732, NCU02928, NCU16653, NCU16705, NCU09860, NCU04170, NCU17088, NCU07949, NCU06010, NCU01158, NCU01846
Mixed, incl. Carbohydrate-binding WSC, and Cell wall disassembly: NCU10416, NCU11337, NCU03400, NCU03629, NCU01209, NCU08473, cen-c, NCU00039, NCU00392, NCU09762, NCU05907, NCU05935, NCU06045, NCU05820, NCU04691, NCU06592, NCU07327, NCU09478, NCU02087, NCU09379, NCU02061, cen-T, NCU02928, NCU16653, NCU16705, NCU04170, NCU17088, NCU07949, NCU06010, NCU01158
Mixed, incl. Cell wall disassembly, and Kinetochore assembly: NCU11337, NCU03400, NCU03629, NCU01209, NCU08473, cen-c, NCU00039, NCU00392, NCU09762, NCU05820, NCU04691, NCU06592, NCU07327, NCU09478, NCU02087, NCU09379, cen-T, NCU02928, NCU16653, NCU16705, NCU04170, NCU17088, NCU07949, NCU06010, NCU01158
Mixed, incl. Cell wall disassembly, and RNA-directed DNA polymerase activity: NCU11337, NCU01209, NCU08473, NCU00039, NCU09762, NCU05820, NCU04691, NCU07327, NCU02087, NCU09379, NCU02928, NCU16653, NCU16705, NCU04170, NCU17088, NCU07949, NCU06010, NCU01158
Mixed, incl. Cell wall disassembly, and RNA-directed DNA polymerase activity: NCU08473, NCU09762, NCU05820, NCU02087, NCU02928, NCU06010
Kinetochore assembly, and Resolution of meiotic recombination intermediates: NCU03400, NCU03629, cen-c, NCU09478, cen-T
Carbohydrate-binding WSC, and Domain of unknown function DUF1996: NCU10416, NCU05907, NCU05935, NCU06045, NCU02061
Holocytochrome-c synthase activity, and i-AAA complex: NCU06932, NCU09451, NCU05828, NCU05605, NCU04212
Protein urmylation: NCU01570, NCS6, uba4, urm1, NCS2
Mixed, incl. Transferase family, and Alternaria alternata allergen 1: NCU01063, NCU03878, NCU05105, NCU09698, NCU07275, NCU05184
Mixed, incl. Septin-type guanine nucleotide-binding (G) domain, and DNA-binding transcription factor activity, RNA polymerase II-specific: NCU10245, NCU01629, NCU03515, NCU01802, NCU03795, NCU03713, NCU06781, NCU03975, NCU02464, NCU06414, NCU05024, bek-1, NCU07155, NCU07808, NCU05938, NCU08996, NCU06108, bek-2, NCU05557, NCU06669, kal-1, NCU07294, NCU06390, NCU06612, NCU06978, NCU07874, NCU07638, NCU07636, NCU07634, NCU07633, NCU07632, NCU07603, NCU07856, NCU08396, NCU08416, stk-53, NCU00529, NCU02169, NCU01998, NCU09084, NCU02739, NCU17260, NCU01273, NCU04290, NCU08297, NCU07640, NCU01722, vad-2, NCU03070
